MapMan bin: Protein homeostasis > proteolysis > metallopeptidase activities > M48 families > zinc metalloprotease (OMA1)
Species: Setaria italica
Database: MapMan bin assignment (PLAZA 5.0)
Identifier: 19.4.5.5.3
Parent bin: Protein homeostasis > proteolysis > metallopeptidase activities > M48 families

Genes assigned to this bin (1):
- Seita.1G311300
